IMP biosynthesis via de novo pathway in Natrialba magadii ATCC 43099

Class: Purine metabolism. Proteins placed by automatic annotation (unreviewed entries).

Sub-pathway: 5-amino-1-(5-phospho-D-ribosyl)imidazole from N(2)-formyl-N(1)-(5-phospho-D-ribosyl)glycinamide
Step 1 of 2: phosphoribosylformylglycinamidine synthase (EC 6.3.5.3). Genes: purL (Nmag_3537, D3STZ8), purS (Nmag_2651, D3SZ17)
  N(2)-formyl-N(1)-(5-phospho-beta-D-ribosyl)glycinamide + L-glutamine + ATP + H2O = 2-formamido-N(1)-(5-O-phospho-beta-D-ribosyl)acetamidine + L-glutamate + ADP + phosphate + H(+) [RHEA:17129]
Step 1 of 2: phosphoribosylformylglycinamidine synthase (EC 6.3.5.3); glutaminase (EC 3.5.1.2). Genes: purQ (Nmag_2652, D3SZ18)
  N(2)-formyl-N(1)-(5-phospho-beta-D-ribosyl)glycinamide + L-glutamine + ATP + H2O = 2-formamido-N(1)-(5-O-phospho-beta-D-ribosyl)acetamidine + L-glutamate + ADP + phosphate + H(+) [RHEA:17129]
  L-glutamine + H2O = L-glutamate + NH4(+) [RHEA:15889]
Step 2 of 2: phosphoribosylformylglycinamidine cyclo-ligase (EC 6.3.3.1). Genes: purM (Nmag_3493, D3STH6)
  2-formamido-N(1)-(5-O-phospho-beta-D-ribosyl)acetamidine + ATP = 5-amino-1-(5-phospho-beta-D-ribosyl)imidazole + ADP + phosphate + H(+) [RHEA:23032]

Sub-pathway: 5-amino-1-(5-phospho-D-ribosyl)imidazole-4-carboxylate from 5-amino-1-(5-phospho-D-ribosyl)imidazole (N5-CAIR route)
Step 1 of 2: 5-(carboxyamino)imidazole ribonucleotide synthase (EC 6.3.4.18). Genes: purK (Nmag_3257, D3SSG2)
  5-amino-1-(5-phospho-beta-D-ribosyl)imidazole + hydrogencarbonate + ATP = 5-carboxyamino-1-(5-phospho-D-ribosyl)imidazole + ADP + phosphate + 2 H(+) [RHEA:19317]
Step 2 of 2: 5-(carboxyamino)imidazole ribonucleotide mutase (EC 5.4.99.18). Genes: purE (Nmag_3256, D3SSG1)
  5-carboxyamino-1-(5-phospho-D-ribosyl)imidazole + H(+) = 5-amino-1-(5-phospho-D-ribosyl)imidazole-4-carboxylate [RHEA:13193]

Sub-pathway: IMP from 5-formamido-1-(5-phospho-D-ribosyl)imidazole-4-carboxamide
Step 1 of 1: IMP cyclohydrolase (EC 3.5.4.10). Genes: purO (Nmag_1959, D3SVC2)
  IMP + H2O = 5-formamido-1-(5-phospho-D-ribosyl)imidazole-4-carboxamide [RHEA:18445]

Sub-pathway: N(1)-(5-phospho-D-ribosyl)glycinamide from 5-phospho-alpha-D-ribose 1-diphosphate
Step 1 of 2: amidophosphoribosyltransferase (EC 2.4.2.14). Genes: purF (Nmag_1160, D3SS18)
  5-phospho-beta-D-ribosylamine + L-glutamate + diphosphate = 5-phospho-alpha-D-ribose 1-diphosphate + L-glutamine + H2O [RHEA:14905]
Step 2 of 2: phosphoribosylamine--glycine ligase (EC 6.3.4.13). Genes: purD (Nmag_2980, D3SQX6)
  5-phospho-beta-D-ribosylamine + glycine + ATP = N(1)-(5-phospho-beta-D-ribosyl)glycinamide + ADP + phosphate + H(+) [RHEA:17453]

Not placed at a step:
Other members. Genes: purC (Nmag_2640, D3SZ07)
